Pathway: Fluorobenzoate degradation - Thermomonas sp. HDW16
KEGG pathway theh00364
Organism: Thermomonas sp. HDW16 (Prokaryotes > Bacteria > other Gammaproteobacteria > Thermomonas)
Derived from the reference map by orthology, which does not show that the pathway is active here.
Class: Metabolism > Xenobiotics biodegradation and metabolism

[Reactions]
* 5-Fluoromuconolactone => 2-Maleylacetate. 5-Fluoromuconolactone + H2O <=> 2-Maleylacetate + Hydrofluoric acid (R08120, EC 3.1.1.45). Catalysed by carboxymethylenebutenolidase: G7079_06585.
* 4-Fluoromuconolactone => 2-Maleylacetate. 4-Fluoromuconolactone + H2O <=> 2-Maleylacetate + Hydrofluoric acid (R08121, EC 3.1.1.45). Catalysed by carboxymethylenebutenolidase: G7079_06585.
